Pathway: DNA replication - Pseudofrankia inefficax
KEGG pathway fri03030
Organism: Pseudofrankia inefficax (Prokaryotes > Bacteria > Actinomycetota > Pseudofrankia)
The steps and any description are KEGG's general ones. This genome's genes are matched to them by orthology.
Class: Genetic Information Processing > Replication and repair

[Genes]
- FraEuI1c_1800: DNA polymerase III, epsilon subunit [K02342; EC 2.7.7.7]
- FraEuI1c_2448: DNA polymerase III, alpha subunit [K02337; EC 2.7.7.7]
- FraEuI1c_6865: DNA polymerase III, subunits gamma and tau [K02343; EC 2.7.7.7]
- FraEuI1c_0316: AAA ATPase central domain protein [K02341; EC 2.7.7.7]
- FraEuI1c_2192: DNA polymerase III, delta subunit [K02340; EC 2.7.7.7]
- FraEuI1c_2074: DNA polymerase III, beta subunit [K02338; EC 2.7.7.7]
- FraEuI1c_0002: DNA polymerase III, beta subunit [K02338; EC 2.7.7.7]
- FraEuI1c_7162: replicative DNA helicase [K02314; EC 5.6.2.3]
- FraEuI1c_2222: DNA primase [K02316; EC 2.7.7.101]
- FraEuI1c_7165: single-strand binding protein [K03111]
- FraEuI1c_5193: single-strand binding protein [K03111]
- FraEuI1c_6859: single-strand binding protein [K03111]
- FraEuI1c_5678: Ribonuclease H [K03469; EC 3.1.26.4]
- FraEuI1c_3524: Phosphoglycerate mutase [K22316; EC 3.1.26.4, 3.1.3.73]
- FraEuI1c_1073: Ribonuclease H [K03470; EC 3.1.26.4]
- FraEuI1c_4916: DNA polymerase I [K02335; EC 2.7.7.7]
- FraEuI1c_1004: DNA ligase, NAD-dependent [K01972; EC 6.5.1.2]
